Tricarboxylic acid cycle in Marinobacterium lacunae

Class: Carbohydrate metabolism. Proteins placed by automatic annotation (unreviewed entries).

Sub-pathway: succinate from succinyl-CoA (ligase route)
Step 1 of 1: succinate--CoA ligase (ADP-forming) (EC 6.2.1.5); succinate--CoA ligase (GDP-forming) (EC 6.2.1.4). Genes: sucC (ADIMK_3219, A0A081FW42), sucD (ADIMK_3220, A0A081FW43)
  succinate + ATP + CoA = succinyl-CoA + ADP + phosphate [RHEA:17661]
  GTP + succinate + CoA = succinyl-CoA + GDP + phosphate [RHEA:22120]

Sub-pathway: fumarate from succinate (eukaryal route)
Step 1 of 1: succinate dehydrogenase (EC 1.3.5.1). Genes: ADIMK_3213 (A0A081FW36)
  a quinone + succinate = fumarate + a quinol [RHEA:40523]

Sub-pathway: (S)-malate from fumarate
Step 1 of 1: fumarate hydratase (EC 4.2.1.2). Genes: fumC (ADIMK_1207, A0A081G1U9)
  (S)-malate = fumarate + H2O [RHEA:12460]

Sub-pathway: oxaloacetate from (S)-malate (quinone route)
Step 1 of 1: malate dehydrogenase (quinone) (EC 1.1.5.4). Genes: mqo (ADIMK_3498, A0A081FV03)
  (S)-malate + a quinone = a quinol + oxaloacetate [RHEA:46012]

Sub-pathway: isocitrate from oxaloacetate
Step 1 of 2: citrate synthase (unknown stereospecificity) (EC 2.3.3.16); citrate (Si)-synthase (EC 2.3.3.1). Genes: ADIMK_3210 (A0A081FW33)
  oxaloacetate + acetyl-CoA + H2O = citrate + CoA + H(+) [RHEA:16845]
Step 1 of 2: citrate synthase (unknown stereospecificity) (EC 2.3.3.16); citrate (Si)-synthase (EC 2.3.3.1); 2-methylcitrate synthase (EC 2.3.3.5). Genes: ADIMK_3639 (A0A081FTX3)
  oxaloacetate + acetyl-CoA + H2O = citrate + CoA + H(+) [RHEA:16845]
  propanoyl-CoA + oxaloacetate + H2O = (2S,3S)-2-methylcitrate + CoA + H(+) [RHEA:23780]
Step 2 of 2: aconitate hydratase (EC 4.2.1.3); 2-methylisocitrate dehydratase (EC 4.2.1.99). Genes: ADIMK_1971 (A0A081FZ89), ADIMK_1849 (A0A081G009)
  citrate = D-threo-isocitrate [RHEA:10336]
  (2S,3R)-3-hydroxybutane-1,2,3-tricarboxylate = 2-methyl-cis-aconitate + H2O [RHEA:17941]

Not placed at a step:
Other members. Genes: ADIMK_3212 (A0A081FW35)
